Amino acid metabolism > biosynthesis > aspartate family > aspartate-derived amino acids > methionine > L-homocysteine S-methyltransferase activities > methyl-tetrahydrofolate-dependent methionine synthase
Helianthus annuus, MapMan bin assignment (PLAZA 5.0)

Identifier: 4.1.2.2.6.2.1
Parent bin: Amino acid metabolism > biosynthesis > aspartate family > aspartate-derived amino acids > methionine > L-homocysteine S-methyltransferase activities

Genes assigned to this bin (3):
- HanXRQChr13g0398861
- HanXRQChr14g0453101
- HanXRQChr07g0197131
